Riboflavin biosynthesis in Aurantimonas aggregata

Class: Cofactor biosynthesis. Proteins placed by automatic annotation (unreviewed entries).

Sub-pathway: 2-hydroxy-3-oxobutyl phosphate from D-ribulose 5-phosphate
Step 1 of 1: 3,4-dihydroxy-2-butanone-4-phosphate synthase (EC 4.1.99.12). Genes: ribB (GTW51_14210, A0A6L9MJ61)
  D-ribulose 5-phosphate = (2S)-2-hydroxy-3-oxobutyl phosphate + formate + H(+) [RHEA:18457]

Sub-pathway: 5-amino-6-(D-ribitylamino)uracil from GTP
Step 1 of 4: GTP cyclohydrolase II (EC 3.5.4.25). Genes: ribA (GTW51_05620, A0A6L9MEI3)
  GTP + 4 H2O = 2,5-diamino-6-hydroxy-4-(5-phosphoribosylamino)-pyrimidine + formate + 2 phosphate + 3 H(+) [RHEA:23704]
Step 2 of 4: diaminohydroxyphosphoribosylaminopyrimidine deaminase (EC 3.5.4.26); 5-amino-6-(5-phosphoribosylamino)uracil reductase (EC 1.1.1.193). Genes: ribD (GTW51_09510, A0A6L9MGJ8)
  2,5-diamino-6-hydroxy-4-(5-phosphoribosylamino)-pyrimidine + H2O + H(+) = 5-amino-6-(5-phospho-D-ribosylamino)uracil + NH4(+) [RHEA:21868]
  5-amino-6-(5-phospho-D-ribitylamino)uracil + NADP(+) = 5-amino-6-(5-phospho-D-ribosylamino)uracil + NADPH + H(+) [RHEA:17845]

Sub-pathway: riboflavin from 2-hydroxy-3-oxobutyl phosphate and 5-amino-6-(D-ribitylamino)uracil
Step 1 of 2: 6,7-dimethyl-8-ribityllumazine synthase (EC 2.5.1.78). Genes: ribH (GTW51_09500, A0A6L9MGM0)
  (2S)-2-hydroxy-3-oxobutyl phosphate + 5-amino-6-(D-ribitylamino)uracil = 6,7-dimethyl-8-(1-D-ribityl)lumazine + phosphate + 2 H2O + H(+) [RHEA:26152]
